One subsystem of 53378.3 (emmamglass/ProbioticsAndWomensHealth), a genome-scale metabolic model of Mycobacterium paraffinicum: 14 reactions and 16 genes.
The model file names no subsystems; reactions are grouped by the subsystem or pathway that their identifiers have in BiGG, VMH, KEGG or MetaCyc, so a group may be only a fragment of its pathway.
Gene identifiers with a prefix, such as dau:Daud_2046, appear to be sequence matches in KEGG and can belong to other species.

1. 5'-deoxy-5-fluorocytidine aminohydrolase, EC 3.5.4.5
   5'-Deoxy-5-fluorocytidine + H2O + H+ <=> Doxifluridine + NH3  (cytosol)
   Genes: dau:Daud_2046 or mmi:MMAR_1204

2. acetyl-CoA:acetylhydrazine N-acetyltransferase, EC 2.3.1.5
   Acetylhydrazine + Acetyl-CoA => Diacetylhydrazine + CoA  (cytosol)
   Genes: mhad:B586_04480

3. acetyl-CoA: isoniazid N-acetyltransferase, EC 2.3.1.5
   Isoniazid + Acetyl-CoA => N-Acetylisoniazid + CoA  (cytosol)
   Genes: mhad:B586_04480

4. 6-Methylthiopurine 5'-Monophosphate Ribonucleotide:Diphosphate Phospho-D-Ribosyltransferase, EC 2.4.2.8
   6-Methylmercaptopurine + PRPP <=> 6-Methylthioinosine-5'-monophosphate + PPi + H+  (cytosol)
   Genes: mxe:MYXE_04530 or myo:OEM_04500

5. S-Adenosyl-L-Methionine:6-Thioinosine 5'-Monophosphate S-Methyltransferase, EC 2.1.1.67
   S-Adenosyl-L-methionine + 6-Thioinosine 5'-monophosphate <=> S-Adenosyl-homocysteine + H+ + 6-Methylthioinosine-5'-monophosphate  (cytosol)
   Genes: lum:CNR27_07165

6. S-Adenosyl-L-Methionine:6-Thioguanosine Monophosphate S-Methyltransferase, EC 2.1.1.67
   S-Adenosyl-L-methionine + 6-Thioguanosine monophosphate <=> 6-Methylthioguanosine monophosphate + S-Adenosyl-homocysteine + H+  (cytosol)
   Genes: lum:CNR27_07165

7. 6-Thioinosine 5'-Monophosphate:Diphosphate Phospho-D-Ribosyltransferase, EC 2.4.2.8
   Mercaptopurine + PRPP <=> 6-Thioinosine 5'-monophosphate + PPi + H+  (cytosol)
   Genes: mxe:MYXE_04530 or myo:OEM_04500

8. 6-thioinosine 5'-monophosphate:NAD+ oxidoreductase, EC 1.1.1.205
   6-Thioinosine 5'-monophosphate + H2O + NAD <=> 6-Thioxanthine 5'-monophosphate + NADH + H+  (cytosol)
   Genes: cau:Caur_0616 or mpa:MAP_4278 or ndp:E2C04_13630 or mav:MAV_2872 or myo:OEM_42580 or mfv:Mfer_0194

9. 6-Thioxanthine 5'-Monophosphate:L-Glutamine Amido-Ligase (Amp-Forming), EC 6.3.5.2
   6-Thioxanthine 5'-monophosphate + H2O + ATP + L-Glutamine <=> 6-Thioguanosine monophosphate + PPi + AMP + L-Glutamate + 3 H+  (cytosol)
   Genes: mshg:MSG_01050 or chv:CHELV3228_0390

10. 6-Thioguanosine Monophosphate:Diphosphate Phospho-D-Ribosyltransferase, EC 2.4.2.8
   Thioguanine + PRPP <=> PPi + H+ + 6-Thioguanosine monophosphate  (cytosol)
   Genes: mxe:MYXE_04530 or myo:OEM_04500

11. 5'-deoxy-5-fluorouridine:phosphate deoxy-alpha-D-ribosyltransferase, EC 2.4.2.4
   5-FU + 5-Deoxyribose-1-phosphate => Phosphate + Doxifluridine  (cytosol)
   Genes: mav:MAV_4295

12. 5-fluorodeoxyuridine:phosphate deoxy-alpha-D-ribosyltransferase, EC 2.4.2.4
   deoxyribose-1-phosphate + 5-FU => Floxuridine + Phosphate  (cytosol)
   Genes: mav:MAV_4295

13. alpha-fluoro-beta-ureidopropionic acid amidohydrolase, EC 3.5.1.6
   2-Fluoro-3-ureidopropionic acid + H2O + 2 H+ => alpha-Fluoro-beta-alanine + CO2 + NH3  (cytosol)
   Genes: six:BSY16_6278

14. S-Adenosyl-L-methionine:thiopurine S-methyltransferase, EC 2.1.1.67
   Thiopurine + S-Adenosyl-L-methionine => Thiopurine S-methylether + S-Adenosyl-homocysteine + H+  (cytosol)
   Genes: lum:CNR27_07165

Genes: dau:Daud_2046, mmi:MMAR_1204, mshg:MSG_01050, chv:CHELV3228_0390, cau:Caur_0616, mpa:MAP_4278, ndp:E2C04_13630, mav:MAV_2872, myo:OEM_42580, mfv:Mfer_0194, mhad:B586_04480, mxe:MYXE_04530, myo:OEM_04500, mav:MAV_4295, six:BSY16_6278, lum:CNR27_07165

Subsystem: Drug metabolism - other enzymes